Organism: Mus musculus (translated from human by orthology)
Evidence: text mining, prediction, high-throughput screens or automatic expansion of pathway diagrams; not curated as such by hand

Text-mined or predicted regulation:
Atf3 (Cyclic AMP-dependent transcription factor ATF-3) induces transcription of [this gene product] [ExTRI; PMID 22905241]
Cebpb (CCAAT/enhancer-binding protein beta) induces transcription of [this gene product] [ENCODE-proximal, ExTRI; PMID 22905241]
Stat1 induces transcription of [this gene product] [GEREDB, PAZAR, DoRothEA confidence D; PMID 21099673]
Transcription factors without a cited paper, each regulates transcription of [this gene product]: Arid2, Atf7, Bhlhe40, Brf2, Cebpd, Creb3, Creb3l1, E2f6, Elk1, Elk4, Etv4, Foxk1, Foxp2, Gm28047, Hinfp, Hoxb7, Klf13, Mbd1, Mnt, Mycn, Nfya, Six5, Sox9, Srebf2, Tead2, Tgif2, Usf2, Vdr, Zbtb33, Zfp110, Zfp369, Zfx, Zhx1, Zhx2, Znf592 [ReMap, DoRothEA confidence D]; Cebpa, Ctcf, Ets1, Fos, Hnf4a, Mitf [PAZAR, DoRothEA confidence D]; Egr1 [PAZAR, ReMap, DoRothEA confidence B]; Elf1 [ARACNe-GTEx, ENCODE-proximal, ReMap, DoRothEA confidence C]; Ep300, Foxa2, Nr3c1, Rxra, Sp1, Tcf4 [ENCODE-proximal]; Foxa1, Tfap2c [ENCODE-proximal, PAZAR, DoRothEA confidence D]; Hbp1, Mxi1 [ARACNe-GTEx, ReMap, DoRothEA confidence C]; Nrf1, Srebf1, Tbp, Yy1 [ENCODE-proximal, ReMap, DoRothEA confidence D]

Target: Map1lc3b
Identifier: Q9CQV6
Protein name: Microtubule-associated protein 1 light chain 3 beta